MapMan bin: Chromatin organisation > post-translational histone modification > PRC1 bifunctional histone ubiquitination and methylation reader complex > core components
Species: Oropetium thomaeum
Database: MapMan bin assignment (PLAZA 5.0)
Identifier: 12.3.6.1
Parent bin: Chromatin organisation > post-translational histone modification > PRC1 bifunctional histone ubiquitination and methylation reader complex
Child terms with annotated genes: Chromatin organisation > post-translational histone modification > PRC1 bifunctional histone ubiquitination and methylation reader complex > core components > modification writer component BMI1 (4); Chromatin organisation > post-translational histone modification > PRC1 bifunctional histone ubiquitination and methylation reader complex > core components > modification writer component RING1 (2); Chromatin organisation > post-translational histone modification > PRC1 bifunctional histone ubiquitination and methylation reader complex > core components > modification reader component LHP1 (1); Chromatin organisation > post-translational histone modification > PRC1 bifunctional histone ubiquitination and methylation reader complex > core components > LHP1-regulatory component ELP1 (1)

Chromatin organisation > post-translational histone modification > PRC1 bifunctional histone ubiquitination and methylation reader complex > core components > modification writer component BMI1 (4):
Ot_Chr10_g18177 Ot_Chr4_g07516 Ot_Chr4_g07873 Ot_Chr4_g08420

Chromatin organisation > post-translational histone modification > PRC1 bifunctional histone ubiquitination and methylation reader complex > core components > modification writer component RING1 (2):
Ot_Chr5_g03430, Ot_Chr3_gn34362

Chromatin organisation > post-translational histone modification > PRC1 bifunctional histone ubiquitination and methylation reader complex > core components > modification reader component LHP1 (1):
Ot_Chr1_g26099

Chromatin organisation > post-translational histone modification > PRC1 bifunctional histone ubiquitination and methylation reader complex > core components > LHP1-regulatory component ELP1 (1):
Ot_Chr2_g06356
